Selenocysteinyl-tRNA(Sec) biosynthesis in Profundibacter amoris

Class: Aminoacyl-tRNA biosynthesis. Proteins placed by automatic annotation (unreviewed entries).

Sub-pathway: L-seryl-tRNA(Sec) from L-serine and tRNA(Sec)
Step 1 of 1: serine--tRNA ligase (EC 6.1.1.11). Genes: serS (BAR1_06075, A0A347UFB3)
  tRNA(Ser) + L-serine + ATP = L-seryl-tRNA(Ser) + AMP + diphosphate + H(+) [RHEA:12292]
  tRNA(Sec) + L-serine + ATP = L-seryl-tRNA(Sec) + AMP + diphosphate + H(+) [RHEA:42580]
